Organism: Natronogracilivirga saccharolytica. Proteins placed by automatic annotation (unreviewed entries).

Sub-pathway: (S)-tetrahydrodipicolinate from L-aspartate
Step 1 of 4: aspartate kinase (EC 2.7.2.4); homoserine dehydrogenase (EC 1.1.1.3). Genes: thrA (NATSA_10700, A0A8J7S9X8), thrA (NATSA_12075, A0A8J7SC44)
  L-aspartate + ATP = 4-phospho-L-aspartate + ADP [RHEA:23776]
  L-homoserine + NAD(+) = L-aspartate 4-semialdehyde + NADH + H(+) [RHEA:15757]
  L-homoserine + NADP(+) = L-aspartate 4-semialdehyde + NADPH + H(+) [RHEA:15761]
Step 3 of 4: 4-hydroxy-tetrahydrodipicolinate synthase (EC 4.3.3.7). Genes: dapA (NATSA_08365, A0A8J7RKU3)
  L-aspartate 4-semialdehyde + pyruvate = (2S,4S)-4-hydroxy-2,3,4,5-tetrahydrodipicolinate + H2O + H(+) [RHEA:34171]

Sub-pathway: DL-2,6-diaminopimelate from LL-2,6-diaminopimelate
Step 1 of 1: diaminopimelate epimerase (EC 5.1.1.7). Genes: dapF (NATSA_06735, A0A8J7RJG3)
  (2S,6S)-2,6-diaminopimelate = meso-2,6-diaminopimelate [RHEA:15393]

Sub-pathway: L-lysine from DL-2,6-diaminopimelate
Step 1 of 1: diaminopimelate decarboxylase (EC 4.1.1.20). Genes: lysA (NATSA_07295, A0A8J7S5Q7)
  meso-2,6-diaminopimelate + H(+) = L-lysine + CO2 [RHEA:15101]

Pathway: L-lysine biosynthesis via DAP pathway (amino-acid biosynthesis) in Natronogracilivirga saccharolytica.
